Carbohydrate metabolism > sucrose metabolism > regulation of sucrose/starch partitioning
Oryza brachyantha, MapMan bin assignment (PLAZA 5.0)

Identifier: 3.1.5
Parent bin: Carbohydrate metabolism > sucrose metabolism
Child terms with annotated genes: Carbohydrate metabolism > sucrose metabolism > regulation of sucrose/starch partitioning > bifunctional 6-phosphofructo-2-kinase and fructose-2,6-bisphosphatase (2)

Carbohydrate metabolism > sucrose metabolism > regulation of sucrose/starch partitioning > bifunctional 6-phosphofructo-2-kinase and fructose-2,6-bisphosphatase (2):
LOC102710567, OB05G14150
